Nucleotide Salvage Pathway in Paenisporosarcina indica PN2
Subsystem of EMBL GEMs Paenisporosarcina indica PN2, a genome-scale metabolic model of Paenisporosarcina indica PN2. It holds 89 reactions and 56 genes.
The model file names no subsystems; reactions are grouped by the subsystem or pathway that their identifiers have in BiGG, VMH, KEGG or MetaCyc, so a group may be only a fragment of its pathway.

- AMP + ATP <=> 2 ADP in the cytosol. Adenylate kinase (EC 2.7.4.3), encoded by WP_075620178.1.
- ATP => CAMP + Diphosphate in the cytosol. Adenylate cyclase (EC 4.6.1.1), no gene assigned.
- CAMP + H2O => AMP + H+ in the cytosol. 3',5'-cyclic-nucleotide phosphodiesterase (EC 3.1.4.53), encoded by WP_075618369.1 or WP_075618712.1 or WP_084544065.1.
- 2 ATP + H+ => P1,P4-Bis(5'-adenosyl) tetraphosphate + Diphosphate in the cytosol. Ap4A synthetase (EC 2.7.7), encoded by WP_075618623.1.
- P1,P4-Bis(5'-adenosyl) tetraphosphate + H2O => 2 ADP + 2 H+ in the cytosol. Ap4A hydrolase (EC 3.6.1.41), encoded by WP_075617326.1 or WP_075619062.1 or WP_075619898.1.
- ATP + H+ + H2O => ITP + Ammonium in the cytosol. ATP amine hydrolysis (spontaneous) (EC 3.5.4.18), spontaneous (no gene).
- H2O + ITP => H+ + IDP + Phosphate in the cytosol. Nucleoside-triphosphatase (ITP) (EC 3.6.1.5), encoded by WP_075617514.1 or WP_075620100.1.
- H2O + ITP => H+ + IMP + Diphosphate in the cytosol. Nucleoside triphosphate pyrophosphorylase (itp) (EC 3.6.1.8), encoded by WP_075619991.1 or WP_075620335.1.
- H2O + IMP => Inosine + Phosphate in the cytosol. 5'-nucleotidase (IMP) (EC 3.1.3.5), encoded by WP_075619403.1.
- Inosine + Phosphate <=> Hypoxanthine + Alpha-D-Ribose 1-phosphate in the cytosol. Purine-nucleoside phosphorylase (Inosine) (EC 2.4.2.15), encoded by WP_075617774.1.
- Hypoxanthine + 5-Phospho-alpha-D-ribose 1-diphosphate => IMP + Diphosphate in the cytosol. Hypoxanthine phosphoribosyltransferase (Hypoxanthine) (EC 2.4.2.8), encoded by WP_075620327.1.
- Deoxyinosine + Phosphate <=> 2-Deoxy-D-ribose 1-phosphate + Hypoxanthine in the cytosol. Purine-nucleoside phosphorylase (Deoxyinosine) (EC 2.4.2.4), encoded by WP_075617774.1.
- Deoxyuridine + Phosphate <=> 2-Deoxy-D-ribose 1-phosphate + Uracil in the cytosol. Deoxyuridine phosphorylase (EC 2.4.2.4), encoded by WP_075617632.1 or WP_075619621.1.
- Deoxyadenosine + Phosphate <=> 2-Deoxy-D-ribose 1-phosphate + Adenine in the cytosol. Purine-nucleoside phosphorylase (Deoxyadenosine) (EC 2.4.2.1), encoded by WP_075617774.1 or WP_075619621.1.
- Deoxyguanosine + Phosphate <=> 2-Deoxy-D-ribose 1-phosphate + Guanine in the cytosol. Purine-nucleoside phosphorylase (Deoxyguanosine) (EC 2.4.2.4), encoded by WP_075617774.1.
- Phosphate + Thymidine <=> 2-Deoxy-D-ribose 1-phosphate + Thymine in the cytosol. Thymidine phosphorylase (EC 2.4.2.4), encoded by WP_075617632.1.
- Guanine + 5-Phospho-alpha-D-ribose 1-diphosphate => GMP + Diphosphate in the cytosol. Guanine phosphoribosyltransferase (EC 2.4.2.8), encoded by WP_075618175.1 or WP_075620327.1.
- ATP + GMP <=> ADP + GDP in the cytosol. Guanylate kinase (GMP:ATP) (EC 2.7.4.8), encoded by WP_075617505.1.
- GMP + H2O => Guanosine + Phosphate in the cytosol. 5'-nucleotidase (GMP) (EC 3.1.3.5), encoded by WP_075619403.1 or WP_084543911.1.
- Guanosine + Phosphate <=> Guanine + Alpha-D-Ribose 1-phosphate in the cytosol. Purine-nucleoside phosphorylase (Guanosine) (EC 2.4.2.15), encoded by WP_075617774.1.
- Adenosine + Phosphate <=> Adenine + Alpha-D-Ribose 1-phosphate in the cytosol. Purine-nucleoside phosphorylase (Adenosine) (EC 2.4.2.1), encoded by WP_075617774.1 or WP_075619621.1.
- Adenine + H+ + H2O => Hypoxanthine + Ammonium in the cytosol. Adenine deaminase (EC 3.5.4.2), encoded by WP_075618484.1 or WP_075619207.1.
- Adenine + 5-Phospho-alpha-D-ribose 1-diphosphate => AMP + Diphosphate in the cytosol. Adenine phosphoribosyltransferase (EC 2.4.2.8), encoded by WP_075618175.1.
- Phosphate + Xanthosine <=> Alpha-D-Ribose 1-phosphate + Xanthine in the cytosol. Purine-nucleoside phosphorylase (Xanthosine) (EC 2.4.2.1), encoded by WP_075617774.1.
- Phosphate + Uridine <=> Alpha-D-Ribose 1-phosphate + Uracil in the cytosol. Pyrimidine-nucleoside phosphorylase (uracil) (EC 2.4.2.3), encoded by WP_075617632.1.
- 5-Phospho-alpha-D-ribose 1-diphosphate + Uracil => Diphosphate + UMP in the cytosol. Uracil phosphoribosyltransferase (EC 2.4.2.9), encoded by WP_075617492.1 or WP_075618368.1.
- H2O + UMP => Phosphate + Uridine in the cytosol. 5'-nucleotidase (UMP) (EC 3.1.3.5), encoded by WP_075618502.1 or WP_075619403.1 or WP_084543911.1.
- ATP + Uridine => ADP + H+ + UMP in the cytosol. Uridine kinase  ATPUridine (EC 2.7.1.48), encoded by WP_075618155.1.
- ATP + UMP <=> ADP + UDP in the cytosol. UMP kinase (EC 2.7.4.4), encoded by WP_075617550.1 or WP_075618215.1.
- GTP + Uridine => GDP + H+ + UMP in the cytosol. Uridine kinase (GTP:Uridine) (EC 2.7.1.48), encoded by WP_075618155.1.
- 5-Phospho-alpha-D-ribose 1-diphosphate + Xanthine => Diphosphate + Xanthosine 5'-phosphate in the cytosol. Xanthine phosphoribosyltransferase (EC 2.4.2.8), encoded by WP_075617734.1.
- H2O + Xanthosine 5'-phosphate => Phosphate + Xanthosine in the cytosol. 5'-nucleotidase (XMP) (EC 3.1.3.5), encoded by WP_075619403.1 or WP_084543911.1.
- Cytosine + H+ + H2O => Ammonium + Uracil in the cytosol. Cytosine deaminase (EC 3.5.4.1), encoded by WP_075619053.1 or WP_075619054.1.
- ATP + CMP <=> ADP + CDP in the cytosol. Cytidylate kinase (CMP) (EC 2.7.4.25), encoded by WP_075618215.1.
- ATP + CDP <=> ADP + CTP in the cytosol. Nucleoside-diphosphate kinase (ATP:CDP) (EC 2.7.4.6), encoded by WP_075617675.1.
- CTP + H2O => CDP + H+ + Phosphate in the cytosol. Nucleoside-triphosphatase (CTP) (EC 3.6.1.5), encoded by WP_075617514.1.
- CDP + Reduced thioredoxin => DCDP + H2O + Oxidized thioredoxin in the cytosol. Ribonucleoside-diphosphate reductase (CDP) (EC 1.17.4.1), encoded by WP_075618064.1 or (WP_075618499.1 and WP_075618500.1).
- ATP + DCMP <=> ADP + DCDP in the cytosol. Cytidylate kinase (dCMP) (EC 2.7.4.25), encoded by WP_075618215.1.
- ATP + DCDP <=> ADP + DCTP in the cytosol. Nucleoside-diphosphate kinase (ATP:dCDP) (EC 2.7.4.6), encoded by WP_075617675.1.
- DCTP + H2O => DCMP + H+ + Diphosphate in the cytosol. Nucleoside triphosphate pyrophosphorylase (dctp) (EC 3.6.1.65), encoded by WP_075618503.1 or WP_075620245.1 or WP_075620335.1.
- DCMP + H2O => Deoxycytidine + Phosphate in the cytosol. 5'-nucleotidase (dCMP) (EC 3.1.3.89), encoded by WP_084543911.1.
- Deoxycytidine + H+ + H2O => Deoxyuridine + Ammonium in the cytosol. Deoxycytidine deaminase (EC 3.5.4.5), encoded by WP_075618116.1.
- ATP + Deoxyuridine => ADP + DUMP + H+ in the cytosol. Deoxyuridine kinase (ATP:Deoxyuridine) (EC 2.7.1.21), encoded by WP_075618380.1.
- DUMP + H2O => Deoxyuridine + Phosphate in the cytosol. 5'-nucleotidase (dUMP) (EC 3.1.3.89), encoded by WP_075618502.1 or WP_084543911.1.
- DUMP + 5,10-Methylenetetrahydrofolate => 7,8-Dihydrofolate + DTMP in the cytosol. Thymidylate synthase (EC 2.1.1.45), encoded by WP_075617765.1.
- ATP + DTMP <=> ADP + DTDP in the cytosol. DTMP kinase (EC 2.7.4.9), encoded by WP_075620362.1.
- ATP + DTDP <=> ADP + DTTP in the cytosol. Nucleoside-diphosphate kinase (ATP:dTDP) (EC 2.7.4.6), encoded by WP_075617675.1.
- DTTP + H2O => DTMP + H+ + Diphosphate in the cytosol. Nucleoside triphosphate pyrophosphorylase (dttp) (EC 3.6.1.19), encoded by WP_075620245.1 or WP_075620335.1.
- DTMP + H2O => Phosphate + Thymidine in the cytosol. 5'-nucleotidase (dTMP) (EC 3.1.3.89), encoded by WP_075618502.1 or WP_084543911.1.
- ATP + Thymidine => ADP + DTMP + H+ in the cytosol. Thymidine kinase (ATP:thymidine) (EC 2.7.1.21), encoded by WP_075618380.1.
- ATP + DUMP <=> ADP + DUDP in the cytosol. Uridylate kinase (dUMP) (EC 2.7.4.9), encoded by WP_075617550.1 or WP_075618215.1 or WP_075620362.1.
- ATP + DUDP <=> ADP + DUTP in the cytosol. Nucleoside-diphosphate kinase (ATP:dUDP) (EC 2.7.4.6), encoded by WP_075617675.1.
- DUTP + H2O => DUMP + H+ + Diphosphate in the cytosol. DUTP diphosphatase (EC 3.6.1.23), encoded by WP_075620245.1.
- CTP + H2O => CMP + H+ + Diphosphate in the cytosol. Nucleoside triphosphate pyrophosphorylase (ctp) (EC 3.6.1.8), encoded by WP_075618503.1 or WP_075620245.1 or WP_075620335.1.
- CTP + Reduced thioredoxin => DCTP + H2O + Oxidized thioredoxin in the cytosol. Ribonucleoside triphosphate reductase  CTP (EC 1.17.4.2), encoded by WP_075619780.1.
- 2 GTP => 2 Diphosphate + Cyclic diguanosine monophosphate in the cytosol. Diguanylate cyclase, encoded by WP_075618387.1 or WP_075619025.1 or WP_075619138.1 or WP_075619303.1 or WP_075619641.1 or WP_075619959.1 or WP_075620045.1 or WP_075620243.1 or WP_084544054.1 or WP_084544066.1.
- GTP + H+ + H2O => Ammonium + XTP in the cytosol. GTP amine hydrolysis (spontaneous), spontaneous (no gene).
- H2O + XTP => H+ + Diphosphate + Xanthosine 5'-phosphate in the cytosol. Nucleoside triphosphate pyrophosphorylase (xtp) (EC 3.6.1.66), encoded by WP_075619991.1.
- H2O + 5-Phosphoguanylyl(3->5)guanosine => 2 GMP + H+ in the cytosol. Linear diguanylate phosphodiesterase, no gene assigned.
- ATP + GDP <=> ADP + GTP in the cytosol. Nucleoside-diphosphate kinase (ATP:GDP) (EC 2.7.4.6), encoded by WP_075617675.1.
- ATP + UDP <=> ADP + UTP in the cytosol. Nucleoside-diphosphate kinase (ATP:UDP) (EC 2.7.4.6), encoded by WP_075617675.1.
- H2O + UTP => H+ + Diphosphate + UMP in the cytosol. Nucleoside triphosphate pyrophosphorylase (utp) (EC 3.6.1.8), encoded by WP_075620335.1.
- Reduced thioredoxin + UTP => DUTP + H2O + Oxidized thioredoxin in the cytosol. Ribonucleoside triphosphate reductase  UTP (EC 1.17.4.2), encoded by WP_075619780.1.
- ATP + H+ + Nicotinate D-ribonucleotide <=> Deamino-NAD+ + Diphosphate in the cytosol. Nicotinate-nucleotide adenylyltransferase (EC 2.7.7.18), encoded by WP_075618145.1.
- CMP + H2O => Cytidine + Phosphate in the cytosol. 5'-nucleotidase (CMP) (EC 3.1.3.91), encoded by WP_075619403.1 or WP_084543911.1.
- Cytidine + H+ + H2O => Ammonium + Uridine in the cytosol. Cytidine deaminase (EC 3.5.4.5), encoded by WP_075618116.1.
- ATP + Cytidine => ADP + CMP + H+ in the cytosol. ATP:cytidine 5'-phosphotransferase (EC 2.7.1.48), encoded by WP_075618155.1.
- Cytidine + GTP => CMP + GDP + H+ in the cytosol. Cytidine kinase (GTP) (EC 2.7.1.48), encoded by WP_075618155.1.
- AMP + H2O => Adenosine + Phosphate in the cytosol. 5'-nucleotidase (AMP) (EC 3.1.3.5), encoded by WP_075619403.1 or WP_084543911.1.
- Adenosine + ATP => ADP + AMP + H+ in the cytosol. Adenosine kinase (EC 2.7.1.74), encoded by WP_075620483.1.
- GTP + H2O => GDP + H+ + Phosphate in the cytosol. Nucleoside-triphosphatase (GTP) (EC 3.6.5.6), encoded by WP_075617514.1.
- GTP + H2O => GMP + H+ + Diphosphate in the cytosol. Nucleoside triphosphate pyrophosphorylase (gtp) (EC 3.6.1.8), encoded by WP_075618017.1 or WP_075620335.1.
- ATP + H2O => AMP + H+ + Diphosphate in the cytosol. Nucleoside triphosphate pyrophosphorylase (atp) (EC 3.6.1.8), encoded by WP_075620335.1.
- ADP + Reduced thioredoxin => DADP + H2O + Oxidized thioredoxin in the cytosol. Ribonucleoside-diphosphate reductase (ADP) (EC 1.17.4.1), encoded by WP_075618064.1 or (WP_075618499.1 and WP_075618500.1).
- ATP + DAMP <=> ADP + DADP in the cytosol. Deoxyadenylate kinase (EC 2.7.4.3), encoded by WP_075617694.1 or WP_075620178.1.
- ATP + DADP <=> ADP + DATP in the cytosol. Nucleoside-diphosphate kinase (ATP:dADP) (EC 2.7.4.6), encoded by WP_075617675.1.
- DATP + H+ + H2O => DITP + Ammonium in the cytosol. DATP amine hydrolysis (spontaneous), spontaneous (no gene).
- DITP + H2O => DIMP + H+ + Diphosphate in the cytosol. Nucleoside triphosphate pyrophosphorylase (ditp) (EC 3.6.1.66), encoded by WP_075619991.1 or WP_075620335.1.
- DIMP + H2O => Deoxyinosine + Phosphate in the cytosol. 5'-nucleotidase (dIMP), no gene assigned.
- DATP + H2O => DAMP + H+ + Diphosphate in the cytosol. Nucleoside triphosphate pyrophosphorylase (datp) (EC 3.6.1.19), encoded by WP_075620335.1.
- DAMP + H2O => Deoxyadenosine + Phosphate in the cytosol. 5'-nucleotidase (dAMP) (EC 3.1.3.89), encoded by WP_084543911.1.
- GDP + Reduced thioredoxin => DGDP + H2O + Oxidized thioredoxin in the cytosol. Ribonucleoside-diphosphate reductase (GDP) (EC 1.17.4.1), encoded by WP_075618064.1 or (WP_075618499.1 and WP_075618500.1).
- ATP + DGMP <=> ADP + DGDP in the cytosol. Deoxyguanylate kinase (dGMP:ATP) (EC 2.7.4.8), encoded by WP_075617505.1.
- ATP + DGDP <=> ADP + DGTP in the cytosol. Nucleoside-diphosphate kinase (ATP:dGDP) (EC 2.7.4.6), encoded by WP_075617675.1.
- DGTP + H2O => DGMP + H+ + Diphosphate in the cytosol. Nucleoside triphosphate pyrophosphorylase (dgtp) (EC 3.6.1.19), encoded by WP_075618017.1 or WP_075620335.1.
- DGMP + H2O => Deoxyguanosine + Phosphate in the cytosol. 5'-nucleotidase (dGMP) (EC 3.1.3.89), encoded by WP_084543911.1.
- Reduced thioredoxin + UDP => DUDP + H2O + Oxidized thioredoxin in the cytosol. Ribonucleoside-diphosphate reductase (UDP) (EC 1.17.4.1), encoded by WP_075618064.1 or (WP_075618499.1 and WP_075618500.1).
- ATP + Reduced thioredoxin => DATP + H2O + Oxidized thioredoxin in the cytosol. Ribonucleoside triphosphate reductase  ATP (EC 1.17.4.2), encoded by WP_075619780.1.
- GTP + Reduced thioredoxin => DGTP + H2O + Oxidized thioredoxin in the cytosol. Ribonucleoside triphosphate reductase  GTP (EC 1.17.4.2), encoded by WP_075619780.1.

Genes: WP_075618484.1, WP_075619207.1, WP_075620178.1, WP_075620483.1, WP_075618175.1, WP_075617326.1, WP_075619062.1, WP_075619898.1, WP_075618623.1, WP_075619053.1, WP_075619054.1, WP_075618116.1, WP_075618155.1, WP_075618215.1, WP_075617694.1, WP_075617505.1, WP_075618387.1, WP_075619025.1, WP_075619138.1, WP_075619303.1, WP_075619641.1, WP_075619959.1, WP_075620045.1, WP_075620243.1, WP_084544054.1, WP_084544066.1, WP_075620362.1, WP_075618380.1, WP_075617632.1, WP_075619621.1, WP_075620245.1, WP_075620327.1, WP_075617675.1, WP_075618145.1, WP_075618502.1, WP_084543911.1, WP_075619403.1, WP_075617514.1, WP_075620100.1, WP_075618017.1, WP_075620335.1, WP_075619991.1, WP_075618503.1, WP_075618369.1, WP_075618712.1, WP_084544065.1, WP_075617774.1, WP_075618064.1, WP_075618499.1, WP_075618500.1, WP_075619780.1, WP_075617765.1, WP_075617550.1, WP_075617492.1, WP_075618368.1, WP_075617734.1